One subsystem of EMBL GEMs Saccharomonospora viridis DSM 43017, a genome-scale metabolic model of Saccharomonospora viridis DSM 43017: 38 reactions and 27 genes.
The model file names no subsystems; reactions are grouped by the subsystem or pathway that their identifiers have in BiGG, VMH, KEGG or MetaCyc, so a group may be only a fragment of its pathway.

1. Acetaldehyde reversible transport
   Acetaldehyde [extracellular space] ⇌ Acetaldehyde [cytosol]
   Genes: none (spontaneous)

2. 2 oxoglutarate reversible transport via symport
   2-Oxoglutarate [extracellular space] + H+ [extracellular space] ⇌ 2-Oxoglutarate [cytosol] + H+ [cytosol]
   Genes: WP_037307914.1

3. L alanine reversible transport via proton symport
   L-Alanine [extracellular space] + H+ [extracellular space] ⇌ L-Alanine [cytosol] + H+ [cytosol]
   Genes: WP_015786206.1 or WP_015786491.1

4. Alanine-Sodium symporter
   L-Alanine [extracellular space] + Sodium [extracellular space] → L-Alanine [cytosol] + Sodium [cytosol]
   Genes: WP_015786206.1

5. L arganine reversible transport via proton symport
   L-Arginine [extracellular space] + H+ [extracellular space] → L-Arginine [cytosol] + H+ [cytosol]
   Genes: WP_015786469.1

6. ARGtiDF
   L-Arginine [extracellular space] ⇌ L-Arginine [cytosol]
   Genes: WP_015786360.1

7. Choline transport via proton symport
   Choline [extracellular space] + H+ [extracellular space] ⇌ Choline [cytosol] + H+ [cytosol]
   Genes: WP_015786648.1

8. CO2 transporter via diffusion
   CO2 [extracellular space] ⇌ CO2 [cytosol]
   Genes: none (spontaneous)

9. Deoxyadenosine transport in via proton symport
   Deoxyadenosine [extracellular space] + H+ [extracellular space] → Deoxyadenosine [cytosol] + H+ [cytosol]
   Genes: WP_015786139.1

10. D lactate transport via proton symport
   H+ [extracellular space] + D-Lactate [extracellular space] ⇌ H+ [cytosol] + D-Lactate [cytosol]
   Genes: WP_015787658.1

11. Deoxyribose transport via ABC system
   ATP [cytosol] + H2O [cytosol] + Deoxyribose [extracellular space] → ADP [cytosol] + H+ [cytosol] + Phosphate [cytosol] + Deoxyribose [cytosol]

12. D-glucose transport in via proton symport
   D-Glucose [extracellular space] + H+ [extracellular space] → D-Glucose [cytosol] + H+ [cytosol]
   Genes: WP_012796280.1

13. Glyceraldehyde facilitated diffusion
   D-Glyceraldehyde [extracellular space] ⇌ D-Glyceraldehyde [cytosol]
   Genes: WP_012796078.1

14. Glycerol transport via channel
   Glycerol [cytosol] ⇌ Glycerol [extracellular space]
   Genes: WP_012796078.1

15. Glycine reversible transport via proton symport
   Glycine [extracellular space] + H+ [extracellular space] ⇌ Glycine [cytosol] + H+ [cytosol]
   Genes: WP_015786206.1

16. Guanosine transport in via proton symport
   Guanosine [extracellular space] + H+ [extracellular space] → Guanosine [cytosol] + H+ [cytosol]
   Genes: WP_015786139.1

17. Guanine reversible transport via proton symport
   Guanine [extracellular space] + H+ [extracellular space] → Guanine [cytosol] + H+ [cytosol]
   Genes: WP_015787671.1

18. H2O transport via diffusion
   H2O [extracellular space] ⇌ H2O [cytosol]
   Genes: none (spontaneous)

19. H2St
   Hydrogen sulfide [extracellular space] ⇌ Hydrogen sulfide [cytosol]
   Genes: none (spontaneous)

20. Hypoxanthine reversible transport via proton symport
   H+ [extracellular space] + Hypoxanthine [extracellular space] → H+ [cytosol] + Hypoxanthine [cytosol]
   Genes: WP_015787671.1

21. L-idonate transport via proton symport, reversible, EC 3.6.3
   H+ [extracellular space] + L-Idonate [extracellular space] ⇌ H+ [cytosol] + L-Idonate [cytosol]
   Genes: WP_015786726.1

22. Potassium reversible transport  via proton symport
   H+ [extracellular space] + Potassium [extracellular space] → H+ [cytosol] + Potassium [cytosol]
   Genes: WP_015785677.1 or WP_015787930.1 or (WP_015787930.1 and WP_081435322.1)

23. Lactose transport via proton symport
   H+ [extracellular space] + Lactose [extracellular space] ⇌ H+ [cytosol] + Lactose [cytosol]

24. LYStiDF
   L-Lysine [extracellular space] ⇌ L-Lysine [cytosol]
   Genes: WP_015786360.1

25. Sodium proton antiporter  HNA is 11
   Sodium [cytosol] + H+ [extracellular space] → H+ [cytosol] + Sodium [extracellular space]
   Genes: WP_015785829.1 or WP_015785830.1 or WP_015785831.1 or WP_015785832.1 or WP_015785835.1

26. Ammonia reversible transport
   Ammonium [extracellular space] ⇌ Ammonium [cytosol]
   Genes: none (spontaneous)

27. NO transport (diffusion)
   Nitric oxide [extracellular space] ⇌ Nitric oxide [cytosol]

28. O2 transport  diffusion
   O2 [extracellular space] ⇌ O2 [cytosol]
   Genes: none (spontaneous)

29. Ornithine transport via diffusion
   Ornithine [extracellular space] ⇌ Ornithine [cytosol]
   Genes: WP_015786360.1

30. Phosphate reversible transport via symport
   H+ [extracellular space] + Phosphate [extracellular space] ⇌ H+ [cytosol] + Phosphate [cytosol]
   Genes: WP_015786784.1

31. Pantothenate reversible transport via proton symport
   H+ [extracellular space] + (R)-Pantothenate [extracellular space] ⇌ H+ [cytosol] + (R)-Pantothenate [cytosol]
   Genes: WP_015785574.1

32. Pantothenate sodium symporter
   Sodium [extracellular space] + (R)-Pantothenate [extracellular space] ⇌ Sodium [cytosol] + (R)-Pantothenate [cytosol]
   Genes: WP_015787333.1

33. L proline reversible transport via proton symport
   H+ [extracellular space] + L-Proline [extracellular space] ⇌ H+ [cytosol] + L-Proline [cytosol]
   Genes: WP_015786208.1

34. Na+/Proline-L symporter
   Sodium [extracellular space] + L-Proline [extracellular space] → Sodium [cytosol] + L-Proline [cytosol]
   Genes: WP_012796445.1

35. Spermidine transport out via proton antiport
   Spermidine [cytosol] + H+ [extracellular space] → H+ [cytosol] + Spermidine [extracellular space]
   Genes: WP_037310070.1

36. Succinate transport via proton symport
   H+ [extracellular space] + Succinate [extracellular space] ⇌ H+ [cytosol] + Succinate [cytosol]
   Genes: WP_041322855.1

37. Urea transport via facilitate diffusion
   Urea [extracellular space] ⇌ Urea [cytosol]
   Genes: WP_012796078.1

38. Xanthosine transport in via proton symport
   H+ [extracellular space] + Xanthosine [extracellular space] ⇌ H+ [cytosol] + Xanthosine [cytosol]
   Genes: WP_015786139.1

Genes: WP_037307914.1, WP_015786206.1, WP_015786491.1, WP_015786469.1, WP_015786360.1, WP_015786648.1, WP_015786139.1, WP_015787658.1, WP_012796280.1, WP_012796078.1, WP_015787671.1, WP_015786726.1, WP_015785677.1, WP_015787930.1, WP_081435322.1, WP_015785829.1, WP_015785830.1, WP_015785831.1, WP_015785832.1, WP_015785835.1, WP_015786784.1, WP_015785574.1, WP_015787333.1, WP_015786208.1, WP_012796445.1, WP_037310070.1, WP_041322855.1

Subsystem: Transport, extracellular